A KEGG organism pathway
Organism: Komagataeibacter saccharivorans (Prokaryotes > Bacteria > Alphaproteobacteria > Komagataeibacter)
Genes are placed on KEGG's reference pathway by orthology. The organism may not use every step.

Genes:
- dnaK_1 (CD178_01096): molecular chaperone DnaK [K04043]
- groL5 (CD178_00421): 60 kDa chaperonin 5 [K04077; EC 5.6.1.7]
- htpG (CD178_00561): molecular chaperone HtpG [K04079]

The pathway described above: Integrated stress response (ISR) signaling pathway - Komagataeibacter saccharivorans
KEGG pathway ksc04156
Class: Cellular Processes > Cell growth and death
